SapurV1A.0817s0120 targets
Salix purpurea, PlantRegMap

Method: promoter scan with the factor's binding motif, no further support

Genes with the motif in their promoter (275):
SapurV1A.0001s0440, SapurV1A.0001s0610, SapurV1A.0001s2060, SapurV1A.0002s0530, SapurV1A.0003s0520, SapurV1A.0003s0700, SapurV1A.0004s0710, SapurV1A.0004s1110, SapurV1A.0005s1060, SapurV1A.0006s0310, SapurV1A.0006s1540, SapurV1A.0009s0280, SapurV1A.0009s0920, SapurV1A.0010s0040, SapurV1A.0011s0100, SapurV1A.0012s0930, SapurV1A.0013s0450, SapurV1A.0014s0540, SapurV1A.0014s0880, SapurV1A.0016s0910, SapurV1A.0017s0200, SapurV1A.0017s1000, SapurV1A.0019s1130, SapurV1A.0020s0160, SapurV1A.0021s0070,
SapurV1A.0021s0770, SapurV1A.0022s0270, SapurV1A.0022s0390, SapurV1A.0023s0530, SapurV1A.0024s0460, SapurV1A.0025s0180, SapurV1A.0025s0530, SapurV1A.0026s0290, SapurV1A.0026s0390, SapurV1A.0029s0720, SapurV1A.0031s0080, SapurV1A.0033s0620, SapurV1A.0036s0150, SapurV1A.0038s0060, SapurV1A.0038s0830, SapurV1A.0038s0930, SapurV1A.0040s0120, SapurV1A.0043s0180, SapurV1A.0044s0600, SapurV1A.0047s0180, SapurV1A.0047s0570, SapurV1A.0048s0860, SapurV1A.0060s0630, SapurV1A.0060s0640, SapurV1A.0065s0580,
SapurV1A.0068s0360, SapurV1A.0068s0650, SapurV1A.0069s0040, SapurV1A.0071s0110, SapurV1A.0072s0170, SapurV1A.0076s0020, SapurV1A.0076s0440, SapurV1A.0082s0380, SapurV1A.0082s0400, SapurV1A.0085s0540, SapurV1A.0086s0490, SapurV1A.0093s0420, SapurV1A.0094s0570, SapurV1A.0099s0190, SapurV1A.0099s0260, SapurV1A.0101s0420, SapurV1A.0103s0220, SapurV1A.0103s0230, SapurV1A.0104s0360, SapurV1A.0108s0020, SapurV1A.0112s0260, SapurV1A.0113s0460, SapurV1A.0122s0100, SapurV1A.0122s0570, SapurV1A.0128s0280,
SapurV1A.0128s0290, SapurV1A.0134s0070, SapurV1A.0137s0290, SapurV1A.0147s0360, SapurV1A.0147s0400, SapurV1A.0154s0170, SapurV1A.0157s0040, SapurV1A.0158s0510, SapurV1A.0160s0120, SapurV1A.0163s0060, SapurV1A.0163s0310, SapurV1A.0163s0320, SapurV1A.0163s0340, SapurV1A.0163s0350, SapurV1A.0164s0010, SapurV1A.0167s0070, SapurV1A.0169s0170, SapurV1A.0170s0100, SapurV1A.0184s0090, SapurV1A.0194s0300, SapurV1A.0198s0050, SapurV1A.0206s0020, SapurV1A.0216s0030, SapurV1A.0216s0180, SapurV1A.0219s0390,
SapurV1A.0222s0310, SapurV1A.0231s0040, SapurV1A.0232s0080, SapurV1A.0235s0180, SapurV1A.0238s0030, SapurV1A.0239s0280, SapurV1A.0242s0200, SapurV1A.0249s0260, SapurV1A.0258s0100, SapurV1A.0270s0060, SapurV1A.0271s0180, SapurV1A.0276s0030, SapurV1A.0303s0120, SapurV1A.0307s0170, SapurV1A.0308s0110, SapurV1A.0313s0200, SapurV1A.0315s0080, SapurV1A.0316s0040, SapurV1A.0323s0170, SapurV1A.0327s0180, SapurV1A.0340s0260, SapurV1A.0351s0060, SapurV1A.0359s0250, SapurV1A.0364s0280, SapurV1A.0371s0320,
SapurV1A.0374s0370, SapurV1A.0376s0050, SapurV1A.0376s0080, SapurV1A.0391s0130, SapurV1A.0392s0170, SapurV1A.0395s0020, SapurV1A.0395s0240, SapurV1A.0405s0050, SapurV1A.0410s0190, SapurV1A.0421s0040, SapurV1A.0431s0110, SapurV1A.0436s0070, SapurV1A.0436s0160, SapurV1A.0439s0110, SapurV1A.0439s0120, SapurV1A.0447s0200, SapurV1A.0449s0190, SapurV1A.0480s0100, SapurV1A.0493s0080, SapurV1A.0502s0150, SapurV1A.0521s0080, SapurV1A.0523s0190, SapurV1A.0523s0220, SapurV1A.0532s0020, SapurV1A.0535s0110,
SapurV1A.0539s0020, SapurV1A.0557s0080, SapurV1A.0559s0220, SapurV1A.0575s0020, SapurV1A.0575s0070, SapurV1A.0580s0180, SapurV1A.0587s0160, SapurV1A.0612s0190, SapurV1A.0630s0040, SapurV1A.0630s0130, SapurV1A.0632s0070, SapurV1A.0651s0100, SapurV1A.0661s0010, SapurV1A.0667s0040, SapurV1A.0672s0170, SapurV1A.0685s0240, SapurV1A.0691s0080, SapurV1A.0706s0040, SapurV1A.0708s0120, SapurV1A.0714s0030, SapurV1A.0715s0080, SapurV1A.0730s0120, SapurV1A.0749s0010, SapurV1A.0752s0110, SapurV1A.0770s0070,
SapurV1A.0772s0030, SapurV1A.0794s0070, SapurV1A.0806s0030, SapurV1A.0808s0130, SapurV1A.0808s0180, SapurV1A.0814s0040, SapurV1A.0825s0200, SapurV1A.0832s0050, SapurV1A.0839s0080, SapurV1A.0846s0210, SapurV1A.0860s0110, SapurV1A.0869s0120, SapurV1A.0870s0090, SapurV1A.0874s0080, SapurV1A.0894s0150, SapurV1A.0898s0010, SapurV1A.0940s0030, SapurV1A.0949s0070, SapurV1A.0956s0050, SapurV1A.0967s0010, SapurV1A.0971s0170, SapurV1A.0974s0140, SapurV1A.0977s0040, SapurV1A.1000s0070, SapurV1A.1000s0110,
SapurV1A.1011s0040, SapurV1A.1059s0030, SapurV1A.1081s0070, SapurV1A.1087s0030, SapurV1A.1093s0070, SapurV1A.1104s0060, SapurV1A.1112s0010, SapurV1A.1122s0050, SapurV1A.1128s0050, SapurV1A.1139s0030, SapurV1A.1150s0030, SapurV1A.1150s0040, SapurV1A.1150s0100, SapurV1A.1169s0070, SapurV1A.1173s0040, SapurV1A.1174s0010, SapurV1A.1200s0010, SapurV1A.1210s0100, SapurV1A.1212s0030, SapurV1A.1238s0040, SapurV1A.1239s0010, SapurV1A.1243s0040, SapurV1A.1285s0050, SapurV1A.1303s0060, SapurV1A.1345s0030,
SapurV1A.1347s0040, SapurV1A.1364s0020, SapurV1A.1498s0020, SapurV1A.1508s0030, SapurV1A.1546s0030, SapurV1A.1546s0040, SapurV1A.1546s0060, SapurV1A.1568s0100, SapurV1A.1585s0040, SapurV1A.1613s0040, SapurV1A.1640s0130, SapurV1A.1640s0140, SapurV1A.1640s0160, SapurV1A.1675s0040, SapurV1A.1683s0010, SapurV1A.1724s0020, SapurV1A.1865s0030, SapurV1A.1912s0030, SapurV1A.1916s0040, SapurV1A.1923s0060, SapurV1A.1932s0010, SapurV1A.2028s0060, SapurV1A.2118s0010, SapurV1A.2118s0040, SapurV1A.2179s0030,
SapurV1A.2285s0010, SapurV1A.2320s0030, SapurV1A.2405s0010, SapurV1A.2530s0010, SapurV1A.2555s0020, SapurV1A.2636s0020, SapurV1A.2756s0040, SapurV1A.2883s0010, SapurV1A.3155s0020, SapurV1A.3205s0010, SapurV1A.3213s0010, SapurV1A.3357s0030, SapurV1A.3395s0010, SapurV1A.3426s0010, SapurV1A.3460s0010, SapurV1A.3551s0030, SapurV1A.3551s0040, SapurV1A.3871s0010, SapurV1A.4061s0020, SapurV1A.4359s0010, SapurV1A.4857s0010, SapurV1A.5080s0010, SapurV1A.5165s0010, SapurV1A.5728s0010, SapurV1A.6190s0010
